Organism: Erpetoichthys calabaricus. Proteins placed by automatic annotation (unreviewed entries).

Sub-pathway: (S)-allantoin from urate
Step 1 of 3: factor independent urate hydroxylase (EC 1.7.3.3). Genes: uox (A0A8C4SF49)
  urate + O2 + H2O = 5-hydroxyisourate + H2O2 [RHEA:21368]
Step 3 of 3: 2-oxo-4-hydroxy-4-carboxy-5-ureidoimidazoline decarboxylase (EC 4.1.1.97). Genes: urad (A0A8C4S5Q4)
  5-hydroxy-2-oxo-4-ureido-2,5-dihydro-1H-imidazole-5-carboxylate + H(+) = (S)-allantoin + CO2 [RHEA:26301]

Pathway: urate degradation (purine metabolism) in Erpetoichthys calabaricus.
